Taurine and hypotaurine metabolism - Ciona intestinalis (yellow sea squirt)
KEGG pathway cin00430
Organism: Ciona intestinalis (yellow sea squirt) (Eukaryotes > Animals > other Chordates > Tunicates)
Genes are placed on KEGG's reference pathway by orthology. The organism may not use every step.
Class: Metabolism > Metabolism of other amino acids

## Reactions
- L-Cysteine => 3-Sulfino-L-alanine. L-Cysteine + Oxygen <=> 3-Sulfino-L-alanine (R00893, EC 1.13.11.20). Catalysed by cysteine dioxygenase: 101242078.
- L-Cysteate => Taurine. L-Cysteate <=> Taurine + CO2 (R01682, EC 4.1.1.15, 4.1.1.29). Catalysed by glutamate decarboxylase: gad (448951); sulfinoalanine decarboxylase / aspartate 1-decarboxylase: 100177413, csd (448952).
- Taurine => 5-L-Glutamyl-taurine. (5-L-Glutamyl)-peptide + Taurine <=> Peptide + 5-L-Glutamyl-taurine (R01687, EC 2.3.2.2). Catalysed by gamma-glutamyltranspeptidase / glutathione hydrolase: 100180342, 100181840; gamma-glutamyltranspeptidase / glutathione hydrolase / leukotriene-C4 hydrolase: 100181985, 100182976, 100186107.
- Taurine => Taurocholate. Choloyl-CoA + Taurine <=> CoA + Taurocholate (R03720, EC 2.3.1.65). Catalysed by bile acid-CoA:amino acid N-acyltransferase: 100175018, 100182847, 100184394.
- 3-Sulfino-L-alanine => Hypotaurine. 3-Sulfino-L-alanine <=> Hypotaurine + CO2 (R02466, EC 4.1.1.15, 4.1.1.29). Catalysed by glutamate decarboxylase: gad; sulfinoalanine decarboxylase / aspartate 1-decarboxylase: 100177413, csd.
- Hypotaurine => Taurine. Hypotaurine + NADPH + H+ + Oxygen <=> Taurine + NADP+ + H2O (R12959, EC 1.8.1.-). Catalysed by dimethylaniline monooxygenase (N-oxide forming) / hypotaurine monooxygenase: 100175709, 100176878, 100177820, 100183540, 104266025.
